Organism: Pseudaminobacter salicylatoxidans. Proteins placed by automatic annotation (unreviewed entries).

Member: aldose 1-epimerase (EC 5.1.3.3). Genes: C7441_11876 (A0A316BXI3)
  alpha-D-glucose = beta-D-glucose [RHEA:10264]

Pathway: hexose metabolism (carbohydrate metabolism) in Pseudaminobacter salicylatoxidans.
